# Arabinogalactan biosynthesis - Mycobacterium - Piscinibacter gummiphilus
KEGG pathway rgu00572
Organism: Piscinibacter gummiphilus (Prokaryotes > Bacteria > Betaproteobacteria > Piscinibacter)
Derived from the reference map by orthology, which does not show that the pathway is active here.
Class: Metabolism > Glycan biosynthesis and metabolism

Just like lipoarabinomannan (map00571), arabinogalactan (AG) is a major heteropolysaccharide found on the mycobacterium cell wall. AG consists of a linear galactan chain of galactofuranosyl (Galf) residues covalently connected to peptidoglycan (PG), with branches of three similar arabinan chains comprising arabinofuranosyl (Araf) residues. The non-reducing ends of arabinans are often covalently attached to the long fatty acids of mycolic acids. Thus, the covalently linked network of PG and mycolylated AG, termed the mycolyl-arabinogalactan-peptidoglycan (mAGP) complex, forms an exceptionally robust cell wall and provides a permeability barrier to antibiotics.

Genes:
  A4W93_11325: hypothetical protein
